A KEGG organism pathway
Organism: Nocardioides panacisoli (Prokaryotes > Bacteria > Actinomycetota > Nocardioides)
Genes are placed on KEGG's reference pathway by orthology. The organism may not use every step.

## Reaction sequence 1
Step 1: D-Fructose 6-phosphate => D-Glucosamine 6-phosphate. L-Glutamine + D-Fructose 6-phosphate <=> L-Glutamate + D-Glucosamine 6-phosphate (R00768, EC 2.6.1.16). Catalysed by glutamine---fructose-6-phosphate transaminase (isomerizing): glmS (KUV85_09575).
Step 2: D-Glucosamine 6-phosphate <=> alpha-D-Glucosamine 1-phosphate. alpha-D-Glucosamine 1-phosphate <=> D-Glucosamine 6-phosphate (R02060, EC 5.4.2.10). Catalysed by phosphoglucosamine mutase: glmM (KUV85_09590).
Step 3: alpha-D-Glucosamine 1-phosphate => N-Acetyl-alpha-D-glucosamine 1-phosphate. Acetyl-CoA + alpha-D-Glucosamine 1-phosphate <=> CoA + N-Acetyl-alpha-D-glucosamine 1-phosphate (R05332, EC 2.3.1.157). Catalysed by bifunctional UDP-N-acetylglucosamine pyrophosphorylase / glucosamine-1-phosphate N-acetyltransferase: glmU (KUV85_10080).
Step 4: N-Acetyl-alpha-D-glucosamine 1-phosphate => UDP-N-acetyl-alpha-D-glucosamine. UTP + N-Acetyl-alpha-D-glucosamine 1-phosphate <=> Diphosphate + UDP-N-acetyl-alpha-D-glucosamine (R00416, EC 2.7.7.23). Catalysed by bifunctional UDP-N-acetylglucosamine pyrophosphorylase / glucosamine-1-phosphate N-acetyltransferase: glmU.
Step 5: UDP-N-acetyl-alpha-D-glucosamine => UDP-N-acetyl-3-(1-carboxyvinyl)-D-glucosamine. Phosphoenolpyruvate + UDP-N-acetyl-alpha-D-glucosamine <=> UDP-N-acetyl-3-(1-carboxyvinyl)-D-glucosamine + Orthophosphate (R00660, EC 2.5.1.7). Catalysed by UDP-N-acetylglucosamine 1-carboxyvinyltransferase: KUV85_05140.
Step 6: UDP-N-acetyl-3-(1-carboxyvinyl)-D-glucosamine => UDP-N-acetylmuramate. UDP-N-acetylmuramate + NAD+ <=> UDP-N-acetyl-3-(1-carboxyvinyl)-D-glucosamine + NADH + H+ (R03191, EC 1.3.1.98). Catalysed by UDP-N-acetylmuramate dehydrogenase: KUV85_16150. Alternatively: UDP-N-acetylmuramate + NADP+ <=> UDP-N-acetyl-3-(1-carboxyvinyl)-D-glucosamine + NADPH + H+ (R03192, EC 1.3.1.98). Catalysed by UDP-N-acetylmuramate dehydrogenase: KUV85_16150.

## Reaction sequence 2
Step 1: UDP-glucose <=> UDP-alpha-D-galactose (R00291, EC 5.1.3.2). Catalysed by UDP-glucose 4-epimerase: KUV85_14085, KUV85_15780, galE (KUV85_16875).
Step 2: UDP-alpha-D-galactose <=> UDP-alpha-D-galactofuranose (R00505, EC 5.4.99.9). Catalysed by UDP-galactopyranose mutase: glf (KUV85_01575).

## Reaction sequence 3 (genes listed for only part of it)
Step 1: D-Fructose 6-phosphate <=> D-Mannose 6-phosphate. Reaction R00772. No gene is listed for this step.
Step 2: D-Mannose 6-phosphate <=> D-Mannose 1-phosphate (R01818, EC 5.4.2.8). Catalysed by phosphomannomutase: KUV85_01315, KUV85_01650.
Step 3: D-Mannose 1-phosphate <=> GDP-mannose. GTP + D-Mannose 1-phosphate <=> Diphosphate + GDP-mannose (R00885, EC 2.7.7.13). Catalysed by mannose-1-phosphate guanylyltransferase: KUV85_01605.

## Reaction sequence 4 (genes listed for only part of it)
Step 1: alpha-D-Glucose => alpha-D-Glucose 6-phosphate. ATP + alpha-D-Glucose <=> ADP + alpha-D-Glucose 6-phosphate (R01786, EC 2.7.1.2). Catalysed by glucokinase: KUV85_03010, KUV85_03015.
Step 2: alpha-D-Glucose 6-phosphate <=> D-Glucose 1-phosphate. Reaction R00959. No gene is listed for this step.
Step 3: D-Glucose 1-phosphate <=> UDP-glucose. UTP + D-Glucose 1-phosphate <=> Diphosphate + UDP-glucose (R00289, EC 2.7.7.9). Catalysed by UTP--glucose-1-phosphate uridylyltransferase: KUV85_10765.

## Further reactions
- UDP-glucose => UDP-glucuronate. UDP-glucose + H2O + 2 NAD+ <=> UDP-glucuronate + 2 NADH + 2 H+ (R00286, EC 1.1.1.22). Catalysed by UDPglucose 6-dehydrogenase: KUV85_16835.
- alpha-D-Galactose => alpha-D-Galactose 1-phosphate. ATP + alpha-D-Galactose <=> ADP + alpha-D-Galactose 1-phosphate (R01092, EC 2.7.1.6). Catalysed by galactokinase: KUV85_04885.
- alpha-D-Glucose 6-phosphate <=> beta-D-Fructose 6-phosphate (R02740, EC 5.3.1.9). Catalysed by glucose-6-phosphate isomerase: pgi (KUV85_04605).
- alpha-D-Glucose 6-phosphate <=> D-Fructose 6-phosphate (R13199, EC 5.3.1.9). Catalysed by glucose-6-phosphate isomerase: pgi.
- UDP-L-arabinose <=> UDP-L-arabinofuranose (R09009, EC 5.4.99.9). Catalysed by UDP-galactopyranose mutase: glf.
- GDP-mannose <=> GDP-L-galactose (R00889, EC 5.1.3.18). Catalysed by GDP-D-mannose 3', 5'-epimerase: KUV85_16615.
- GDP-mannose <=> GDP-L-gulose (R07672, EC 5.1.3.18). Catalysed by GDP-D-mannose 3', 5'-epimerase: KUV85_16615.

## Other genes on the map
- neuC (KUV85_15590): UDP-N-acetylglucosamine 2-epimerase (hydrolyzing) [K08068; EC 3.2.1.183]
- KUV85_16620: GDP-mannose 4,6-dehydratase [K01711; EC 4.2.1.47]
- gmd (KUV85_16635): GDP-mannose 4,6-dehydratase [K01711; EC 4.2.1.47]

Name of this pathway: Amino sugar and nucleotide sugar metabolism - Nocardioides panacisoli
KEGG pathway npc00520
Class: Metabolism > Glycan biosynthesis and metabolism

## Modules complete in this genome
- UDP-GlcNAc biosynthesis, prokaryotes, Fru-6P => UDP-GlcNAc (M00909)
- UDP-MurNAc biosynthesis, Fru-6P => UDP-MurNAc (M00995)
- UDP-Galf biosynthesis, UDP-Glc => UDP-Galf (M01004)
- GDP-Man biosynthesis, Fru-6P => GDP-Man (M01000)
